L-proline degradation into L-glutamate in Rhodovarius crocodyli

Class: Amino-acid degradation. Proteins placed by automatic annotation (unreviewed entries).

Sub-pathway: L-glutamate from L-proline
Step 2 of 2: L-glutamate gamma-semialdehyde dehydrogenase (EC 1.2.1.88); proline dehydrogenase (EC 1.5.5.2). Genes: putA (EOD42_24165, A0A437LX84)
  L-glutamate 5-semialdehyde + NAD(+) + H2O = L-glutamate + NADH + 2 H(+) [RHEA:30235]
  L-proline + a quinone = (S)-1-pyrroline-5-carboxylate + a quinol + H(+) [RHEA:23784]
